Pentose phosphate pathway in Bellilinea caldifistulae GOMI 1
Subsystem of EMBL GEMs Bellilinea caldifistulae GOMI 1, a genome-scale metabolic model of Bellilinea caldifistulae GOMI 1. It holds 12 reactions and 12 genes.
The model file names no subsystems; reactions are grouped by the subsystem or pathway that their identifiers have in BiGG, VMH, KEGG or MetaCyc, so a group may be only a fragment of its pathway.

1. 6-phosphogluconate dehydratase, EC 4.2.1.12
   6-Phospho-D-gluconate -> 2-Dehydro-3-deoxy-D-gluconate 6-phosphate + H2O  (cytosol)

2. 2-dehydro-3-deoxy-phosphogluconate aldolase, EC 4.1.2.55
   2-Dehydro-3-deoxy-D-gluconate 6-phosphate -> Glyceraldehyde 3-phosphate + Pyruvate  (cytosol)
   Genes: WP_061915050.1

3. Transaldolase, EC 2.2.1.2
   Glyceraldehyde 3-phosphate + Sedoheptulose 7-phosphate <-> D-Erythrose 4-phosphate + D-Fructose 6-phosphate  (cytosol)
   Genes: WP_061917637.1

4. Sedoheptulose 1,7-bisphosphate D-glyceraldehyde-3-phosphate-lyase, EC 4.1.2.13
   Sedoheptulose 1,7-bisphosphate <-> Dihydroxyacetone phosphate + D-Erythrose 4-phosphate  (cytosol)
   Genes: WP_061913720.1

5. Transketolase, EC 2.2.1.1
   D-Erythrose 4-phosphate + D-Xylulose 5-phosphate <-> D-Fructose 6-phosphate + Glyceraldehyde 3-phosphate  (cytosol)
   Genes: WP_061917631.1

6. Transketolase, EC 2.2.1.1
   Alpha-D-Ribose 5-phosphate + D-Xylulose 5-phosphate <-> Glyceraldehyde 3-phosphate + Sedoheptulose 7-phosphate  (cytosol)
   Genes: WP_061917631.1

7. Phosphofructokinase (s7p), EC 2.7.1.11
   ATP + Sedoheptulose 7-phosphate -> ADP + H+ + Sedoheptulose 1,7-bisphosphate  (cytosol)
   Genes: WP_061917853.1 or WP_061917932.1

8. Beta-D-Glucose-6-phosphate NADP+ 1-oxoreductase, EC 1.1.1.49
   NADP+ + Beta D glucose 6 phosphate -> 6-phospho-D-glucono-1,5-lactone + H+ + NADPH  (cytosol)
   Genes: WP_061916908.1

9. Glucose 6-phosphate dehydrogenase, EC 1.1.1.49
   D-Glucose 6-phosphate + NADP+ <-> 6-phospho-D-glucono-1,5-lactone + H+ + NADPH  (cytosol)
   Genes: WP_061916908.1

10. Phosphogluconate dehydrogenase, EC 1.1.1.44
   6-Phospho-D-gluconate + NADP+ -> CO2 + NADPH + D-Ribulose 5-phosphate  (cytosol)
   Genes: WP_061918579.1

11. Ribulose 5-phosphate 3-epimerase, EC 5.1.3.1
   D-Ribulose 5-phosphate <-> D-Xylulose 5-phosphate  (cytosol)
   Genes: WP_061916268.1

12. Ribose-5-phosphate isomerase, EC 5.3.1.6
   Alpha-D-Ribose 5-phosphate <-> D-Ribulose 5-phosphate  (cytosol)
   Genes: WP_061913916.1 or WP_061917634.1 or WP_082149205.1